Pathophysiological roles of DUX4 in FSHD1
Organism: Danio rerio. WikiPathways WP5342.
This pathway was inferred from Homo sapiens pathway WP5342.gpml (WP5342_r139906) with a 83.0% conversion rate.
Classified as: regulatory pathway; facioscapulohumeral muscular dystrophy; disease pathway

The transcription factor DUX4 is normally expressed during the 4-cell stage, activating various pathways leading to cleavage. This pathway shows how the abberrant expression of DUX4 in post-embryonic stages leads to several disturbations in skeletal muscle fibers, leading to adverse outcomes such as inflammation, apoptosis, and other processes contributing to facioscapulohumeral muscular dystrophy (FSHD). Low D4Z4 subunit methylation, which is caused either by low amount of D4Z4 subunits combined with a permissive 4q haplotype, or a mutation in genes involved with D4Z4 methylation, results in the expression of DUX4.

Interactions (the order is not curated; it follows the arrows of the diagram):
1. adrb2b stimulates cAMP (The β2 Adrenergic Receptor stimulates Adenylyl cyclase to transfrom ATP into cAMP.; PMID 33712050)
2. cAMP -| [p38 MAPK pathway] (Mechanism unknown; PMID 33712050)
3. [p38 MAPK pathway] stimulates Unknown (Most likely a PKA-independent mechanism involved; PMID 33712050)
4. Unknown -| mxtx1 [nucleus]
5. mxtx1 [nucleus] -| pax7b [nucleus]
6. mxtx1 [nucleus] stimulates ret [nucleus]
7. mxtx1 [nucleus] -| myf5 [nucleus]
8. mxtx1 [nucleus] -| (myod1, myog)
9. mxtx1 [nucleus] stimulates [Wnt signaling] [nucleus]
10. mxtx1 [nucleus] is linked to [Wnt signaling] [nucleus]
11. mxtx1 [nucleus] stimulates (fbxo32, MURF1)
12. mxtx1 [nucleus] stimulates mycb [nucleus]
13. mxtx1 [nucleus] stimulates [TNF-A pathway] [nucleus]
14. mxtx1 [nucleus] stimulates dsRNA accumulation [nucleus]
15. mxtx1 [nucleus] stimulates [JNK pathway] [nucleus] (this step stimulates [BMP pathway] [nucleus])
16. mxtx1 [nucleus] -| upf1 [nucleus]
17. mxtx1 [nucleus] -| ppargc1a [nucleus] (PMID 31979100)
18. pax7b [nucleus] stimulates Myogenesis [nucleus]
19. pax7b [nucleus] -| mxtx1 [nucleus]
20. ret [nucleus] stimulates Myogenesis [nucleus]
21. myf5 [nucleus] stimulates Myogenesis [nucleus]
22. (myod1, myog) stimulates Myogenesis [nucleus]
23. [Wnt signaling] [nucleus] stimulates mycb [nucleus]
24. mycb [nucleus] stimulates Apoptosis [nucleus]
25. (fbxo32, MURF1) -| myod1 [nucleus] (PMID 22053214)
26. (fbxo32, MURF1) stimulates Protein degradation [nucleus]
27. [TNF-A pathway] [nucleus] => Oxidative stress [nucleus]
28. Oxidative stress [nucleus] stimulates [P53 pathway] [nucleus]
29. Oxidative stress [nucleus] stimulates Apoptosis [nucleus]
30. [P53 pathway] [nucleus] stimulates Apoptosis [nucleus]
31. dsRNA accumulation [nucleus] -| NMD [nucleus]
32. dsRNA accumulation [nucleus] stimulates Apoptosis [nucleus]
33. NMD [nucleus] -| mxtx1 [nucleus] (NMD targets the DUX4 transcript; PMID 31979100)
34. [JNK pathway] [nucleus] stimulates Oxidative stress [nucleus]
35. upf1 [nucleus] stimulates NMD [nucleus]
36. ppargc1a [nucleus] -| Oxidative stress [nucleus]
37. ppargc1a [nucleus] stimulates vegfaa [nucleus] (Mechanism independent of HIF pathway; PMID 18288196)
38. vegfaa [nucleus] stimulates Angiogenesis [nucleus] (PMID 18288196)
39. Permissive 4q haplotype <10 D4Z4 subunits -| D4Z4 methylation [nucleus] (Few D4Z4 repeats lead to chromatin relaxation and missing methylation, which leads to transcription; however, there is evidence against clear cutoff at 10 D4Z4 repeats; PMID 31979100, 22053214)
40. DNA [nucleus] drives transcription or translation of mxtx1 [nucleus]
41. H3.X [nucleus] stimulates mxtx1 [nucleus]
42. H3.Y [nucleus] stimulates mxtx1 [nucleus]
43. E2 binds esr2b
44. esr2b -| mxtx1 [nucleus] (Estrogen Receptor-β inhibits DUX4 activity by transporting it to the cytoplasm.; PMID 33712050)
45. ep300b [nucleus] stimulates mxtx1 [nucleus]
46. [BMP pathway] [nucleus] stimulates cdkn1a [nucleus]
47. cdkn1a [nucleus] stimulates [P53 pathway] [nucleus]

Genes and proteins (15): myod1, ppargc1a, pax7b, adrb2b, mycb, mxtx1, cdkn1a, ep300b, myog, esr2b, fbxo32, upf1, ret, vegfaa, myf5

Metabolites: cAMP, E2

Linked pathways: p38 MAPK pathway; BMP pathway; Wnt signaling; P53 pathway; TNF-A pathway; JNK pathway
Diagram labels: Cell; Legend; Nucleus; Protein; Pathways; Cellular process; Stimulation; Transcription; Inhibition
Literature for components:
- pax7b: PMID 28935672
- H3.Y: PMID 31722199
- [Wnt signaling]: PMID 25551153, 23821646
- cdkn1a: PMID 24589735
- ep300b: PMID 31189728
- [TNF-A pathway]: PMID 25551153
- esr2b: PMID 28263188, 29655530
- upf1: PMID 22622014, 26138914
- H3.X: PMID 31722199
References:
- Vanderplanck C et al. (2011) The FSHD atrophic myotube phenotype is caused by DUX4 expression. PLoS One. PMID 22053214
- Banerji CR et al. (2015) β-Catenin is central to DUX4-driven network rewiring in facioscapulohumeral muscular dystrophy. J R Soc Interface. PMID 25551153
- Oliva, J. et al. (2019) Clinically Advanced p38 Inhibitors Suppress DUX4 Expression in Cellular and Animal Models of Facioscapulohumeral Muscular Dystrophy 10.1124/jpet.119.259663. PMID 31189728
- Shadle, S.C. et al. (2017) DUX4-induced dsRNA and MYC mRNA stabilization activate apoptotic pathways in human cell models of facioscapulohumeral dystrophy Plos Genetics.
- Knopp P et al. (2016) DUX4 induces a transcriptome more characteristic of a less-differentiated cell state and inhibits myogenesis. J Cell Sci. PMID 27744317
- Kenji Rowel Q. Lim et al. (2020) DUX4 Signalling in the Pathogenesis of Facioscapulohumeral Muscular Dystrophy . PMID 31979100
- Xu, H. et al. (2014) Dux4 induces cell cycle arrest at G1 phase through upregulation of p21 expression https://doi.org/10.1016/j.bbrc.2014.02.105. PMID 24589735
- Bosnakovski, D. et al. (2018) Low level DUX4 expression disrupts myogenesis through deregulation of myogenic gene expression Nature.
- Mul K et al. (2018) Lifetime endogenous estrogen exposure and disease severity in female patients with facioscapulohumeral muscular dystrophy. Neuromuscul Disord. PMID 29655530
- Teresa Schätzl et al. (2021) Facioscapulohumeral muscular dystrophy: genetics, gene activation and downstream signalling with regard to recent therapeutic approaches: an update . PMID 33712050
- Bosnakovski D et al. (2017) The DUX4 homeodomains mediate inhibition of myogenesis and are functionally exchangeable with the Pax7 homeodomain. J Cell Sci. PMID 28935672
- Bosnakovski, D. et al. (2018) Low level DUX4 expression disrupts myogenesis through deregulation of myogenic gene expression. Sci Rep.
- Shadle, S.C. et al. (2017) DUX4-induced dsRNA and MYC mRNA stabilization activate apoptotic pathways in human cell models of facioscapulohumeral dystrophy PLOS Genetics.
- Teveroni E et al. (2017) Estrogens enhance myoblast differentiation in facioscapulohumeral muscular dystrophy by antagonizing DUX4 activity. J Clin Invest. PMID 28263188
- Imamachi N et al. (2012) Up-frameshift protein 1 (UPF1): multitalented entertainer in RNA decay. Drug Discov Ther. PMID 22622014
- Resnick, R et al. (2019) DUX4-Induced Histone Variants H3.X and H3.Y Mark DUX4 Target Genes for Expression https://pubmed.ncbi.nlm.nih.gov/31722199/. PMID 31722199
- Fiorini F et al. (2015) Human Upf1 is a highly processive RNA helicase and translocase with RNP remodelling activities. Nat Commun. PMID 26138914
- Zoltan Arany et al. (2008) HIF-independent regulation of VEGF and angiogenesis by the transcriptional coactivator PGC-1alpha . PMID 18288196
- Block GJ et al. (2013) Wnt/β-catenin signaling suppresses DUX4 expression and prevents apoptosis of FSHD muscle cells. Hum Mol Genet. PMID 23821646
- Lagirand-Cantaloube J et al. (2009) Inhibition of atrogin-1/MAFbx mediated MyoD proteolysis prevents skeletal muscle atrophy in vivo. PLoS One. PMID 19319192